Organism: Sphingomonas adhaesiva. Proteins placed by automatic annotation (unreviewed entries).

Sub-pathway: malonyl-CoA from acetyl-CoA
Step 1 of 1: biotin carboxylase (EC 6.3.4.14). Genes: accC (COA07_14515, A0A2A4I4H8)
  N(6)-biotinyl-L-lysyl-[protein] + hydrogencarbonate + ATP = N(6)-carboxybiotinyl-L-lysyl-[protein] + ADP + phosphate + H(+) [RHEA:13501]
Step 1 of 1: acetyl-CoA carboxytransferase (EC 2.1.3.15). Genes: accA (COA07_01680, A0A2A4IAU9), accD (COA07_01355, A0A2A4IB12)
  N(6)-carboxybiotinyl-L-lysyl-[protein] + acetyl-CoA = N(6)-biotinyl-L-lysyl-[protein] + malonyl-CoA [RHEA:54728]

Pathway: malonyl-CoA biosynthesis (lipid metabolism) in Sphingomonas adhaesiva.
